Selenocysteinyl-tRNA(Sec) biosynthesis in Hyalangium minutum

Class: Aminoacyl-tRNA biosynthesis. Proteins placed by automatic annotation (unreviewed entries).

Sub-pathway: L-seryl-tRNA(Sec) from L-serine and tRNA(Sec)
Step 1 of 1: serine--tRNA ligase (EC 6.1.1.11). Genes: serS (DB31_2272, A0A085W847)
  tRNA(Sec) + L-serine + ATP = L-seryl-tRNA(Sec) + AMP + diphosphate + H(+) [RHEA:42580]
  tRNA(Ser) + L-serine + ATP = L-seryl-tRNA(Ser) + AMP + diphosphate + H(+) [RHEA:12292]

Sub-pathway: selenocysteinyl-tRNA(Sec) from L-seryl-tRNA(Sec) (bacterial route)
Step 1 of 1: L-seryl-tRNA(Sec) selenium transferase (EC 2.9.1.1). Genes: selA (DB31_4948, A0A085WQE3)
  L-seryl-tRNA(Sec) + selenophosphate + H(+) = L-selenocysteinyl-tRNA(Sec) + phosphate [RHEA:22728]
